A KEGG organism pathway
Organism: Serinus canaria (common canary) (Eukaryotes > Animals > Birds > Passeriformes)
Derived from the reference map by orthology, which does not show that the pathway is active here.

## Interactions and regulation (reference wiring, genes placed by orthology)
- TRIM25 activates RIGI by ubiquitination.
- RIGI activates MAVS.
- MAVS binds TRAF3, TRADD, TRAF2 and TRAF6.
- TRADD binds TRAF3, TANK and the complex of FADD + RIPK1.
- TRAF3 binds TANK.
- TRAF2 activates MAP3K7.
- MAP3K7 indirectly activates NFKB1 and MAPK11 group (MAPK11, MAPK12, MAPK13, MAPK14).
- NFKB1 induces expression of IFNK/103819513 [IFNA], 108962800 [IFNB], 103823445 [IL8]/103823470 [IL8]/103823472 [IL8] and IL12B/103823110 [IL12B].
- TRAF6 activates MAP3K1.
- MAP3K1 indirectly activates NFKB1, MAPK8/MAPK9/MAPK10 and MAPK11 group.
- CYLD/103826296 [CYLD] inhibits RIGI.
- The complex of ATG5 + ATG12 binds RIGI and MAVS.
- STING1 binds MAVS.
- SIKE1 inhibits IKBKE.
- DDX3X binds TBK1.
- ADAR inhibits RNA.
- DHX58 inhibits RIGI.
- DHX58 activates IFIH1.
- IFIH1 activates MAVS.
- TKFC inhibits IFIH1.
- ZNFX1 activates MAVS.
- NLRX1 inhibits MAVS.
- The complex of IKBKE + TBK1 activates IRF7 by phosphorylation.
- IRF7 induces expression of IFNK/103819513 [IFNA] and 108962800 [IFNB].
- FADD activates the complex of CASP8/103814506 [CASP8] + CASP10.
- The complex of CASP8/103814506 [CASP8] + CASP10 indirectly activates the complex of CHUK + IKBKB.
- IKBKB phosphorylates NFKBIA.
- NFKBIA dissociates from NFKB1.

## Genes
- TKFC (103822267): triokinase/FMN cyclase [K00863; EC 2.7.1.28, 2.7.1.29, 4.6.1.15]
- FADD (103822220): FAS-associated death domain protein [K02373]
- NFKB1 (103826026): nuclear factor NF-kappa-B p105 subunit isoform X1 [K02580]
- RIPK1 (103817591): receptor-interacting serine/threonine-protein kinase 1 [K02861; EC 2.7.11.1]
- TRADD (103816650): tumor necrosis factor receptor type 1-associated DEATH domain protein [K03171]
- TRAF2 (103819084): TNF receptor-associated factor 2 isoform X1 [K03173; EC 2.3.2.27]
- TRAF3 (103826414): TNF receptor-associated factor 3 isoform X1 [K03174]
- TRAF6 (103826724): TNF receptor-associated factor 6 [K03175; EC 2.3.2.27]
- 103814506: caspase-8-like [K04398; EC 3.4.22.61]
- CASP8 (103814507): caspase-8 isoform X1 [K04398; EC 3.4.22.61]
- CASP10 (103814509): caspase-10 [K04400; EC 3.4.22.63]
- MAP3K1 (103821035): mitogen-activated protein kinase kinase kinase 1 isoform X1 [K04416; EC 2.7.11.25]
- MAP3K7 (103819102): mitogen-activated protein kinase kinase kinase 7 isoform X5 [K04427; EC 2.7.11.25]
- MAPK8 (103813947): mitogen-activated protein kinase 8 isoform X1 [K04440; EC 2.7.11.24]
- MAPK9 (103817284): mitogen-activated protein kinase 9 isoform X1 [K04440; EC 2.7.11.24]
- MAPK10 (103826066): mitogen-activated protein kinase 10 isoform X1 [K04440; EC 2.7.11.24]
- MAPK11 (103813488): mitogen-activated protein kinase 11 [K04441; EC 2.7.11.24]
- MAPK12 (103813699): mitogen-activated protein kinase 12 isoform X1 [K04441; EC 2.7.11.24]
- MAPK13 (103823281): mitogen-activated protein kinase 13 isoform X1 [K04441; EC 2.7.11.24]
- MAPK14 (103823282): mitogen-activated protein kinase 14 isoform X1 [K04441; EC 2.7.11.24]
- CHUK (103814234): inhibitor of nuclear factor kappa-B kinase subunit alpha isoform X2 [K04467; EC 2.7.11.10]
- NFKBIA (103826549): NF-kappa-B inhibitor alpha [K04734]
- TBK1 (103820400): serine/threonine-protein kinase TBK1 isoform X1 [K05410; EC 2.7.11.10]
- 103819513: interferon alpha [K05414]
- IFNK (115485133): interferon kappa [K05414]
- 108962800: interferon beta [K05415]
- IL12B (103817383): interleukin-12 subunit beta [K05425]
- 103823110: interleukin 12B [K05425]
- IKBKB (103822735): inhibitor of nuclear factor kappa-B kinase subunit beta [K07209; EC 2.7.11.10]
- IKBKE (103822391): inhibitor of nuclear factor kappa-B kinase subunit epsilon isoform X3 [K07211; EC 2.7.11.10]
- ATG12 (103821471): ubiquitin-like protein ATG12 [K08336]
- ATG5 (103818829): autophagy protein 5 isoform X1 [K08339]
- CYLD (103816624): ubiquitin carboxyl-terminal hydrolase CYLD isoform X1 [K08601; EC 3.4.19.12]
- 103826296: ubiquitin carboxyl-terminal hydrolase CYLD-like isoform X2 [K08601; EC 3.4.19.12]
- IRF7 (103824089): interferon regulatory factor 7 [K09447]
- PIN1 (103824963): peptidyl-prolyl cis-trans isomerase NIMA-interacting 1 [K09578; EC 5.2.1.8]
- 103823445: interleukin 8 [K10030]
- 103823470: interleukin 8 [K10030]
- 103823472: interleukin 8 [K10030]
- TRIM25 (103819976): tripartite motif-containing protein 25 [K10652; EC 2.3.2.27]
- DDX3X (103815775): ATP-dependent RNA helicase DDX3X [K11594; EC 5.6.2.7]
- RIGI (103821258): ATP-dependent RNA helicase DDX58 [K12646; EC 5.6.2.6]
- IFIH1 (103814392): interferon-induced helicase C domain-containing protein 1 [K12647; EC 5.6.2.6]
- MAVS (103823098): mitochondrial antiviral-signaling protein [K12648]
- DHX58 (103821730): ATP-dependent RNA helicase DHX58 [K12649; EC 5.6.2.6]
- TANK (103814384): TRAF family member-associated NF-kappa-B activator isoform X2 [K12650]
- AZI2 (103812941): 5-azacytidine-induced protein 2 [K12651]
- NLRX1 (103823038): NLR family member X1 [K12653]
- STING1 (103817453): stimulator of interferon genes protein isoform X1 [K12654]
- SIKE1 (103822407): suppressor of IKK-epsilon [K12656]
- ADAR (103823962): double-stranded RNA-specific adenosine deaminase isoform X2 [K12968; EC 3.5.4.37]
- ZNFX1 (103818641): NFX1-type zinc finger-containing protein 1 [K27391]

The pathway described above: RIG-I-like receptor signaling pathway - Serinus canaria (common canary)
KEGG pathway scan04622
Class: Organismal Systems > Immune system

Specific families of pattern recognition receptors are responsible for detecting viral pathogens and generating innate immune responses. Non-self RNA appearing in a cell as a result of intracellular viral replication is recognized by a family of cytosolic RNA helicases termed RIG-I-like receptors (RLRs). The RLR proteins include RIG-I, MDA5, and LGP2 and are expressed in both immune and nonimmune cells. Upon recognition of viral nucleic acids, RLRs recruit specific intracellular adaptor proteins to initiate signaling pathways that lead to the synthesis of type I interferon and other inflammatory cytokines, which are important for eliminating viruses.
